Propanoate metabolism - Clostridium thermosuccinogenes
KEGG pathway cthd00640
Organism: Clostridium thermosuccinogenes (Prokaryotes > Bacteria > Clostridia > Clostridium)
Genes are placed on KEGG's reference pathway by orthology. The organism may not use every step.
Class: Metabolism > Carbohydrate metabolism

## Reactions
Propanoyl-CoA <=> Propionyladenylate. Propionyladenylate + CoA <=> AMP + Propanoyl-CoA (R00926, EC 6.2.1.1). Catalysed by acetyl-CoA synthetase: CDO33_04875.
Propionyladenylate <=> Propanoate. ATP + Propanoate <=> Diphosphate + Propionyladenylate (R01354, EC 6.2.1.1). Catalysed by acetyl-CoA synthetase: CDO33_04875.
Propanoyl phosphate <=> Propanoyl-CoA. Propanoyl-CoA + Orthophosphate <=> Propanoyl phosphate + CoA (R00921, EC 2.3.1.8). Catalysed by phosphate acetyltransferase: CDO33_05635.
2-Oxobutanoate <=> Propanoyl-CoA. 2-Oxobutanoate + CoA <=> Propanoyl-CoA + Formate (R06987, EC 2.3.1.54). Catalysed by formate C-acetyltransferase: pflB (CDO33_19030).
Propanoate <=> Propanoyl phosphate. ATP + Propanoate <=> ADP + Propanoyl phosphate (R01353, EC 2.7.2.1). Catalysed by acetate kinase: CDO33_05640.
2-Hydroxybutanoic acid <=> 2-Oxobutanoate. 2-Hydroxybutanoic acid + NAD+ <=> 2-Oxobutanoate + NADH + H+ (R01000, EC 1.1.1.27). Catalysed by L-lactate dehydrogenase: CDO33_08375, CDO33_04100.
Glycerone phosphate => Methylglyoxal. Glycerone phosphate <=> Methylglyoxal + Orthophosphate (R01016, EC 4.2.3.3). Catalysed by methylglyoxal synthase: CDO33_03970.
